MapMan bin: Cellular respiration > oxidative phosphorylation > NADH dehydrogenase complex > non-core modules
Species: Petunia axillaris
Database: MapMan bin assignment (PLAZA 5.0)
Identifier: 2.4.1.4
Parent bin: Cellular respiration > oxidative phosphorylation > NADH dehydrogenase complex
Child terms with annotated genes: Cellular respiration > oxidative phosphorylation > NADH dehydrogenase complex > non-core modules > alpha subcomplex (13); Cellular respiration > oxidative phosphorylation > NADH dehydrogenase complex > non-core modules > carbonic anhydrase component (gamma-CA) (3); Cellular respiration > oxidative phosphorylation > NADH dehydrogenase complex > non-core modules > component CAL (1); Cellular respiration > oxidative phosphorylation > NADH dehydrogenase complex > non-core modules > beta subcomplex (12); Cellular respiration > oxidative phosphorylation > NADH dehydrogenase complex > non-core modules > component NduFS4 (1); Cellular respiration > oxidative phosphorylation > NADH dehydrogenase complex > non-core modules > component NduFS5 (1); Cellular respiration > oxidative phosphorylation > NADH dehydrogenase complex > non-core modules > component NduFS6 (1); Cellular respiration > oxidative phosphorylation > NADH dehydrogenase complex > non-core modules > component NDUFC1 (2); Cellular respiration > oxidative phosphorylation > NADH dehydrogenase complex > non-core modules > component NDUFC2 (2); Cellular respiration > oxidative phosphorylation > NADH dehydrogenase complex > non-core modules > component P1 (1); Cellular respiration > oxidative phosphorylation > NADH dehydrogenase complex > non-core modules > component P2 (2)

Cellular respiration > oxidative phosphorylation > NADH dehydrogenase complex > non-core modules > alpha subcomplex (13):
Peaxi162Scf00043g00251, Peaxi162Scf00047g01619, Peaxi162Scf00062g02216, Peaxi162Scf00166g00046, Peaxi162Scf00345g00122, Peaxi162Scf00444g00034, Peaxi162Scf00620g00918, Peaxi162Scf00679g00133, Peaxi162Scf00716g00037, Peaxi162Scf00745g00854, Peaxi162Scf00991g00013, Peaxi162Scf00991g00114, Peaxi162Scf01042g00115

Cellular respiration > oxidative phosphorylation > NADH dehydrogenase complex > non-core modules > carbonic anhydrase component (gamma-CA) (3):
Peaxi162Scf00008g03415, Peaxi162Scf00140g00015, Peaxi162Scf00366g00626

Cellular respiration > oxidative phosphorylation > NADH dehydrogenase complex > non-core modules > component CAL (1):
Peaxi162Scf00089g00122

Cellular respiration > oxidative phosphorylation > NADH dehydrogenase complex > non-core modules > beta subcomplex (12):
Peaxi162Scf00320g00055 Peaxi162Scf00955g00216 Peaxi162Scf00906g00224 Peaxi162Scf00204g00039 Peaxi162Scf00285g00824 Peaxi162Scf00025g00059 Peaxi162Scf00194g01021 Peaxi162Scf00002g01216 Peaxi162Scf00016g00038 Peaxi162Scf00634g00116 Peaxi162Scf00285g00014 Peaxi162Scf00406g00069

Cellular respiration > oxidative phosphorylation > NADH dehydrogenase complex > non-core modules > component NduFS4 (1):
Peaxi162Scf00548g00317

Cellular respiration > oxidative phosphorylation > NADH dehydrogenase complex > non-core modules > component NduFS5 (1):
Peaxi162Scf00589g00224

Cellular respiration > oxidative phosphorylation > NADH dehydrogenase complex > non-core modules > component NduFS6 (1):
Peaxi162Scf00133g00723

Cellular respiration > oxidative phosphorylation > NADH dehydrogenase complex > non-core modules > component NDUFC1 (2):
Peaxi162Scf00915g00031, Peaxi162Scf01969g00020

Cellular respiration > oxidative phosphorylation > NADH dehydrogenase complex > non-core modules > component NDUFC2 (2):
Peaxi162Scf00203g01320, Peaxi162Scf00700g00728

Cellular respiration > oxidative phosphorylation > NADH dehydrogenase complex > non-core modules > component P1 (1):
Peaxi162Scf00038g00014

Cellular respiration > oxidative phosphorylation > NADH dehydrogenase complex > non-core modules > component P2 (2):
Peaxi162Scf00040g00023, Peaxi162Scf00757g00422
